AGORA2 Cutibacterium acnes PA 12 1 R1: Thiamine metabolism
Organism: Cutibacterium acnes PA 12 1 R1
10 reactions and 9 genes.

reaction | equation | compartment | EC | gene rule | PMID
AHMMPS: 4-amino-5-hydroxymethyl-2-methylpyrimidine synthetase | 5-amino-1-(5-phospho-D-ribosyl)imidazole + H2O => 4-Amino-5-hydroxymethyl-2-methylpyrimidine + glycolaldehyde + 0.5 O2 + phosphate | cytosol | - | - | -
HMPK1: hydroxymethylpyrimidine kinase (ATP) | 4-Amino-5-hydroxymethyl-2-methylpyrimidine + ATP => 4-Amino-2-methyl-5-phosphomethylpyrimidine + ADP + H+ | cytosol | 2.7.1.49 | Cutibacterium_acnes_PA_12_1_R1__.RAST.CDS.120 | -
PMPK: phosphomethylpyrimidine kinase | 4-Amino-2-methyl-5-phosphomethylpyrimidine + ATP => 2-Methyl-4-amino-5-hydroxymethylpyrimidine diphosphate + ADP | cytosol | 2.7.4.7 | Cutibacterium_acnes_PA_12_1_R1__.RAST.CDS.120 | -
TMPPP: thiamine-phosphate diphosphorylase | 2-Methyl-4-amino-5-hydroxymethylpyrimidine diphosphate + 4-Methyl-5-(2-phosphoethyl)-thiazole + H+ => Diphosphate + Thiamin monophosphate | cytosol | 2.5.1.3 | Cutibacterium_acnes_PA_12_1_R1__.RAST.CDS.122 or Cutibacterium_acnes_PA_12_1_R1__.RAST.CDS.923 | -
TMPK: thiamine-phosphate kinase | ATP + Thiamin monophosphate => ADP + Thiamine diphosphate | cytosol | 2.7.4.16 | Cutibacterium_acnes_PA_12_1_R1__.RAST.CDS.1415 | -
GLYO: Glycine oxidase | Glycine + O2 => Hydrogen peroxide + Iminoglycine | cytosol | 1.4.3.19 | Cutibacterium_acnes_PA_12_1_R1__.RAST.CDS.548 | -
GLYO1: Glycine oxidase | Glycine + H2O + O2 => glyoxylate + Hydrogen peroxide + Ammonium | cytosol | 1.4.3.19, 1.4.3.3 | Cutibacterium_acnes_PA_12_1_R1__.RAST.CDS.548 | -
HETZK: hydroxyethylthiazole kinase | 4-Methyl-5-(2-hydroxyethyl)-thiazole + ATP => 4-Methyl-5-(2-phosphoethyl)-thiazole + ADP + H+ | cytosol | 2.7.1.50 | Cutibacterium_acnes_PA_12_1_R1__.RAST.CDS.922 | -
THZPSN: thiazole phosphate synthesis | ATP + L-cysteine + 1-deoxy-D-xylulose 5-phosphate + L-tyrosine => 4-Hydroxy-benzyl alcohol + 4-Methyl-5-(2-phosphoethyl)-thiazole + L-alanine + AMP + CO2 + H2O + H+ + Diphosphate | cytosol | - | Cutibacterium_acnes_PA_12_1_R1__.RAST.CDS.1156 and unknown genes and Cutibacterium_acnes_PA_12_1_R1__.RAST.CDS.545 and Cutibacterium_acnes_PA_12_1_R1__.RAST.CDS.546 | -
TMDPK: Thiamin Pyrophosphokinase (Ec 2.7.6.2) | ATP + Thiamin => AMP + H+ + Thiamine diphosphate | cytosol | 2.7.6.2 | - | -

Genes: Cutibacterium_acnes_PA_12_1_R1__.RAST.CDS.548, Cutibacterium_acnes_PA_12_1_R1__.RAST.CDS.922, Cutibacterium_acnes_PA_12_1_R1__.RAST.CDS.120, Cutibacterium_acnes_PA_12_1_R1__.RAST.CDS.1156, Cutibacterium_acnes_PA_12_1_R1__.RAST.CDS.545, Cutibacterium_acnes_PA_12_1_R1__.RAST.CDS.546, Cutibacterium_acnes_PA_12_1_R1__.RAST.CDS.1415, Cutibacterium_acnes_PA_12_1_R1__.RAST.CDS.122, Cutibacterium_acnes_PA_12_1_R1__.RAST.CDS.923